Organism: Populus trichocarpa
Source: MapMan bin assignment (PLAZA 5.0)

Genes assigned to this bin (1):
- LOC7480149 (D-2-hydroxyglutarate dehydrogenase, mitochondrial)

MapMan bin: Amino acid metabolism > degradation > lysine > D-2-hydroxyglutarate dehydrogenase
Identifier: 4.2.4.4
Parent bin: Amino acid metabolism > degradation > lysine
